Cationic antimicrobial peptide (CAMP) resistance - Caulobacter henricii
KEGG pathway chq01503
Organism: Caulobacter henricii (Prokaryotes > Bacteria > Alphaproteobacteria > Caulobacter)
Projected from a reference pathway through KEGG orthologs, so not all of it need apply to this organism.
Class: Human Diseases > Drug resistance: antimicrobial

## Interactions and regulation (reference wiring, genes placed by orthology)
* Key: -> activation, -| inhibition, => induced expression, =| repressed expression, --- binding, -+- dissociation, ..> indirect effect, -/- lost interaction, ... state change.
* AQ619_12765 [prtC] -| LL-37
* AQ619_06685 [acrA] --- AQ619_06690 [acrB]
* the complex of AQ619_06685 [acrA] + AQ619_06690 [acrB] --- AQ619_09440 [tolC]
* AQ619_08680 [lpxA] -> KDO2-lipid A

## Genes
* AQ619_12765: hypothetical protein [K01406; EC 3.4.24.40]
* AQ619_09140: N-acetylmuramoyl-L-alanine amidase [K01448; EC 3.5.1.28]
* AQ619_04055: serine protease [K04771; EC 3.4.21.107]
* AQ619_16470: endopeptidase [K04771; EC 3.4.21.107]
* AQ619_04775: peptidylprolyl isomerase [K03767; EC 5.2.1.8]
* AQ619_09345: peptidylprolyl isomerase [K03767; EC 5.2.1.8]
* AQ619_05340: peptidylprolyl isomerase [K03767; EC 5.2.1.8]
* AQ619_06685: hemolysin secretion protein D [K03585]
* AQ619_06690: multidrug transporter AcrB [K18138]
* AQ619_09440: hypothetical protein [K12340]
* AQ619_08680: UDP-N-acetylglucosamine acyltransferase [K00677; EC 2.3.1.129]
